A KEGG organism pathway
Organism: Ferriphaselus amnicola (Prokaryotes > Bacteria > Betaproteobacteria > Ferriphaselus)
Projected from a reference pathway through KEGG orthologs, so not all of it need apply to this organism.

Genes:
* OYT1_ch0104: large subunit ribosomal protein L34 [K02914]
* OYT1_ch0362: small subunit ribosomal protein S2 [K02967]
* OYT1_ch0475: large subunit ribosomal protein L11 [K02867]
* OYT1_ch0476: large subunit ribosomal protein L1 [K02863]
* OYT1_ch0477: large subunit ribosomal protein L10 [K02864]
* OYT1_ch0478: large subunit ribosomal protein L7/L12 [K02935]
* OYT1_ch0481: small subunit ribosomal protein S12 [K02950]
* OYT1_ch0482: small subunit ribosomal protein S7 [K02992]
* OYT1_ch0485: small subunit ribosomal protein S10 [K02946]
* OYT1_ch0486: large subunit ribosomal protein L3 [K02906]
* OYT1_ch0487: large subunit ribosomal protein L4 [K02926]
* OYT1_ch0488: large subunit ribosomal protein L23 [K02892]
* OYT1_ch0489: large subunit ribosomal protein L2 [K02886]
* OYT1_ch0490: small subunit ribosomal protein S19 [K02965]
* OYT1_ch0491: large subunit ribosomal protein L22 [K02890]
* OYT1_ch0492: small subunit ribosomal protein S3 [K02982]
* OYT1_ch0493: large subunit ribosomal protein L16 [K02878]
* OYT1_ch0494: large subunit ribosomal protein L29 [K02904]
* OYT1_ch0495: small subunit ribosomal protein S17 [K02961]
* OYT1_ch0496: large subunit ribosomal protein L14 [K02874]
* OYT1_ch0497: large subunit ribosomal protein L24 [K02895]
* OYT1_ch0498: large subunit ribosomal protein L5 [K02931]
* OYT1_ch0499: small subunit ribosomal protein S14 [K02954]
* OYT1_ch0500: small subunit ribosomal protein S8 [K02994]
* OYT1_ch0501: large subunit ribosomal protein L6 [K02933]
* OYT1_ch0502: large subunit ribosomal protein L18 [K02881]
* OYT1_ch0503: small subunit ribosomal protein S5 [K02988]
* OYT1_ch0504: large subunit ribosomal protein L30 [K02907]
* OYT1_ch0505: large subunit ribosomal protein L15 [K02876]
* OYT1_ch0508: large subunit ribosomal protein L36 [K02919]
* OYT1_ch0509: small subunit ribosomal protein S13 [K02952]
* OYT1_ch0510: small subunit ribosomal protein S11 [K02948]
* OYT1_ch0511: small subunit ribosomal protein S4 [K02986]
* OYT1_ch0513: large subunit ribosomal protein L17 [K02879]
* OYT1_ch0609: large subunit ribosomal protein L28 [K02902]
* OYT1_ch0610: large subunit ribosomal protein L33 [K02913]
* OYT1_ch0697: small subunit ribosomal protein S6 [K02990]
* OYT1_ch0699: small subunit ribosomal protein S18 [K02963]
* OYT1_ch0700: large subunit ribosomal protein L9 [K02939]
* OYT1_ch0745: small subunit ribosomal protein S16 [K02959]
* OYT1_ch0748: large subunit ribosomal protein L19 [K02884]
* OYT1_ch0856: large subunit ribosomal protein L13 [K02871]
* OYT1_ch0857: small subunit ribosomal protein S9 [K02996]
* OYT1_ch1032: large subunit ribosomal protein L25 [K02897]
* OYT1_ch1052: small subunit ribosomal protein S1 [K02945]
* OYT1_ch1513: 5S ribosomal RNA [K01985]
* OYT1_ch1514: 23S ribosomal RNA [K01980]
* OYT1_ch1517: 16S ribosomal RNA [K01977]
* OYT1_ch1572: small subunit ribosomal protein S20 [K02968]
* OYT1_ch1666: small subunit ribosomal protein S21 [K02970]
* OYT1_ch1667: 5S ribosomal RNA [K01985]
* OYT1_ch1668: 23S ribosomal RNA [K01980]
* OYT1_ch1671: 16S ribosomal RNA [K01977]
* OYT1_ch1683: large subunit ribosomal protein L20 [K02887]
* OYT1_ch1684: large subunit ribosomal protein L35 [K02916]
* OYT1_ch1732: large subunit ribosomal protein L27 [K02899]
* OYT1_ch1733: large subunit ribosomal protein L21 [K02888]
* OYT1_ch1790: large subunit ribosomal protein L32 [K02911]
* OYT1_ch1872: small subunit ribosomal protein S15 [K02956]
* OYT1_ch2247: large subunit ribosomal protein L31 [K02909]
* OYT1_ch2655: 5S ribosomal RNA [K01985]
* OYT1_ch2656: 23S ribosomal RNA [K01980]
* OYT1_ch2659: 16S ribosomal RNA [K01977]

The pathway described above: Ribosome - Ferriphaselus amnicola
KEGG pathway fam03010
Class: Genetic Information Processing > Translation
